CRISPR-Cas system in [Phormidium] sp. ETS-05

Genome GCF_016446395.1 (Cyanobacteriota); 15 of 46 orthologous groups present.

- Cmr4, CRISPR-Cas system type III CMR-effector complex subunit Cmr4, RAMP superfamily Cas7 group (COG1336): HEQ85_RS16685 (WP_199245590.1, 283 aa)
- Csm3, CRISPR-Cas system type III CSM-effector complex subunit Csm3, RAMP superfamily Cas7 group (COG1337): HEQ85_RS16610 (WP_233258255.1, 199 aa), HEQ85_RS16630 (WP_199245581.1, 281 aa), HEQ85_RS16635 (WP_199245582.1, 325 aa), HEQ85_RS16645 (WP_199245583.1, 355 aa)
- Cas2, CRISPR/Cas system-associated endoribonuclease Cas2 (COG1343): HEQ85_RS11885 (WP_199249800.1, 92 aa), HEQ85_RS15585 (WP_199245417.1, 90 aa), HEQ85_RS16715 (WP_199245596.1, 93 aa)
- Cas10, CRISPR/Cas system-associated protein Cas10, large subunit of type III CRISPR-Cas systems, contains HD superfamily nuclease domain (COG1353): HEQ85_RS11850 (WP_199249789.1, 1001 aa), HEQ85_RS16605 (WP_199245578.1, 765 aa), HEQ85_RS16675 (WP_199245589.1, 1037 aa)
- Cas4, CRISPR/Cas system-associated exonuclease Cas4, RecB family (COG1468): HEQ85_RS15575 (WP_199245415.1, 197 aa)
- Cas1, CRISPR-Cas system-associated integrase Cas1 (COG1518): HEQ85_RS11895 (WP_199249804.1, 318 aa), HEQ85_RS11905 (WP_199249808.1, 667 aa), HEQ85_RS15580 (WP_199245416.1, 334 aa), HEQ85_RS16710 (WP_199245595.1, 330 aa)
- Cmr6, CRISPR/Cas system CMR subunit Cmr6, Cas7 group, RAMP superfamily (COG1604): HEQ85_RS16695 (WP_233258260.1, 615 aa)
- Cmr3, CRISPR-Cas system type III CMR-effector complex subunit Cmr3, RAMP superfamily Cas5 group (COG1769): HEQ85_RS11855 (WP_199249791.1, 400 aa)
- Csa3, CRISPR-associated protein Csa3, CARF domain (COG3415): HEQ85_RS01210 (WP_199247962.1, 166 aa)
- Csm6, CRISPR-Cas system-associated protein Csm6, contains CARF domain (COG4006): HEQ85_RS16625 (WP_233258257.1, 397 aa)
- Cas6a, CRISPR/Cas system endoribonuclease Cas6, RAMP superfamily (COG5551): HEQ85_RS15570 (WP_199245414.1, 289 aa)
- Cas10d, CRISPR-Cas system type I-D effector complex large subunit Cas10d/Csc3, contains HD superfamily nuclease domain (COG5930): HEQ85_RS15555 (WP_199245411.1, 1168 aa)
- Csc1gr5, CRISPR-Cas system type I-D effector complex subunit Csc1, RAMP superfamily Cas5 group (COG5947): HEQ85_RS15565 (WP_199245413.1, 234 aa)
- Csc2gr7, CRISPR-Cas system type I-D effector complex subunit Csc2, RAMP superfamily Cas7 group (COG5948): HEQ85_RS15560 (WP_199245412.1, 337 aa)
- Csx10gr5, CRISPR-Cas system type II-D effector complex subunit Csx10, RAMP superfamily Cas5 group (COG5950): HEQ85_RS16615 (WP_199245579.1, 406 aa)
Not found in this genome: Cas3 (COG1203), Csm5 (COG1332), Cmr1 (COG1367), Csm2 (COG1421), Csx1 (COG1517), Csm4 (COG1567), Cas6 (COG1583), Cas5 (COG1688), Cas7 (COG1857), Cas3 (COG2254), Cmr5 (COG3337), Cas9 (COG3513), Cas7 (COG3649), Cas4 (COG4343), Cas12a (COG5931), Cas3f (COG5932), Cas5f (COG5933), Cas6e (COG5934), Cas6f (COG5935), Cas7f (COG5936), Cas8a4 (COG5937), Cas8b1 (COG5938), Cas8b2 (COG5939), Cas8b3 (COG5940), Cas8c (COG5941), Cas8e (COG5942), Cas8f (COG5943), Cas8g1 (COG5944), Csb1gr7 (COG5945), Csb5gr5 (COG5946), Cse2gr11 (COG5949)
